4-aminobutanoate degradation in Rasamsonia emersonii CBS 393.64

Class: Amino-acid degradation. Proteins placed by automatic annotation (unreviewed entries).

Member: succinate-semialdehyde dehydrogenase (NAD(+)) (EC 1.2.1.24); succinate-semialdehyde dehydrogenase [NAD(P)(+)] (EC 1.2.1.16); succinate-semialdehyde dehydrogenase (NADP(+)) (EC 1.2.1.79). Genes: T310_3358 (A0A0F4YXS4)
  succinate semialdehyde + NAD(+) + H2O = succinate + NADH + 2 H(+) [RHEA:13217]
  succinate semialdehyde + NADP(+) + H2O = succinate + NADPH + 2 H(+) [RHEA:13213]
